Organism: Erythrobacter longus. Proteins placed by automatic annotation (unreviewed entries).

Member: 7-carboxy-7-deazaguanine synthase (EC 4.3.99.3). Genes: queE (EH31_09475, A0A074MA54)
  6-carboxy-5,6,7,8-tetrahydropterin + H(+) = 7-carboxy-7-carbaguanine + NH4(+) [RHEA:27974]
Member: 7-cyano-7-deazaguanine synthase (EC 6.3.4.20). Genes: queC (EH31_06240, A0A074M000)
  7-carboxy-7-carbaguanine + NH4(+) + 2 ATP = 7-cyano-7-carbaguanine + 2 AMP + 2 diphosphate + 2 H(+) [RHEA:27982]

Pathway: 7-cyano-7-deazaguanine biosynthesis (purine metabolism) in Erythrobacter longus.
